A KEGG organism pathway
Organism: Candida albicans (Eukaryotes > Fungi > Ascomycetes > Pichiomycetes)
Genes are placed on KEGG's reference pathway by orthology. The organism may not use every step.

Interactions and regulation (reference wiring, genes placed by orthology)
Key: -> activation, -| inhibition, => induced expression, =| repressed expression, --- binding, -+- dissociation, ..> indirect effect, -/- lost interaction, ... state change.
CAALFM_C113690CA [VAMP4] -> SSO2
CAALFM_C113690CA [VAMP4] -> the complex of TLG2 + CaO19.3898 + VTI1
YKT6 -> the complex of VTI1 + SYN8/CaO19.1182 + VAM3
SFT1 -> the complex of YKT6 + CaO19.6551 + CaO19.6039
CaO19.1386 -> the complex of SEC22 + CaO19.2940 + CaO19.6039
SEC22 -> the complex of SEC20 + CaO19.5539 + UFE1

Genes
SSO2 (CAALFM_C209740WA): syntaxin [K08486]
VAM3 (CAALFM_C304320WA): SNAP receptor [K21155]
TLG2 (CAALFM_C202210CA): Tlg2p [K08489]
CaO19.6039 (CAALFM_C100660CA): t-SNARE syntaxin [K08490]
UFE1 (CAALFM_C704270CA): Ufe1p [K08492]
VTI1 (CAALFM_C303400CA): v-SNARE protein [K08493]
CaO19.6551 (CAALFM_C701740CA): hypothetical protein [K08495]
CaO19.2940 (CAALFM_C102510WA): hypothetical protein [K08496]
SEC20 (CAALFM_C602570CA): Sec20p [K08497]
CaO19.3898 (CAALFM_C504150CA): hypothetical protein [K08499]
SYN8 (CAALFM_CR03140CA): syntaxin [K08501]
CaO19.1182 (CAALFM_C600240CA): hypothetical protein [K08502]
CaO19.1386 (CAALFM_C209680WA): hypothetical protein [K08504]
SFT1 (CAALFM_CR01190CA): Sft1p [K08505]
CaO19.5539 (CAALFM_C602680WA): SNAP receptor [K08507]
CAALFM_C113690CA: SNAP receptor [K08513]
CaO19.2089 (CAALFM_C200420WA): hypothetical protein [K08515]
YKT6 (CAALFM_C102860CA): palmitoyltransferase [K08516]
SEC22 (CAALFM_CR03970CA): SNAP receptor [K08517]

Name of this pathway: SNARE interactions in vesicular transport - Candida albicans
KEGG pathway cal04130
Class: Genetic Information Processing > Folding, sorting and degradation
